One subsystem of Gut microbiome atlas model msp_1121, a genome-scale metabolic model of unclassified Lachnospiraceae (metagenomic species pangenome msp_1121): 9 reactions.
The model file names no subsystems; reactions are grouped by the subsystem or pathway that their identifiers have in BiGG, VMH, KEGG or MetaCyc, so a group may be only a fragment of its pathway.

1. rxn07679, EC 4.2.1.17, 4.2.1.74
   H2O + trans-2-Enoyl-OPC8-CoA → 3-Hydroxy-OPC8-CoA  (cytosol)

2. rxn07680, EC 1.1.1.35, 1.1.1.211
   NADH + H+ + 3-Oxo-OPC8-CoA → NAD + 3-Hydroxy-OPC8-CoA  (cytosol)

3. rxn07681, EC 2.3.1.16
   CoA + 3-Oxo-OPC8-CoA → Acetyl-CoA + OPC6-CoA  (cytosol)

4. rxn07683, EC 4.2.1.17, 4.2.1.74
   H2O + trans-2-Enoyl-OPC6-CoA → 3-Hydroxy-OPC6-CoA  (cytosol)

5. rxn07684, EC 1.1.1.35, 1.1.1.211
   NADH + H+ + 3-Oxo-OPC6-CoA → NAD + 3-Hydroxy-OPC6-CoA  (cytosol)

6. rxn07685, EC 2.3.1.16
   CoA + 3-Oxo-OPC6-CoA → Acetyl-CoA + OPC4-CoA  (cytosol)

7. rxn07687, EC 4.2.1.17, 4.2.1.74
   H2O + trans-2-Enoyl-OPC4-CoA → 3-Hydroxy-OPC4-CoA  (cytosol)

8. rxn07688, EC 1.1.1.35, 1.1.1.211
   NADH + H+ + 3-Oxo-OPC4-CoA → NAD + 3-Hydroxy-OPC4-CoA  (cytosol)

9. rxn07689, EC 2.3.1.16
   CoA + 3-Oxo-OPC4-CoA → Acetyl-CoA + (+)-7-Isojasmonic acid CoA  (cytosol)

Subsystem: alpha-Linolenic acid metabolism